Phosphatidylethanolamine biosynthesis in Nocardia alba

Class: Phospholipid metabolism. Proteins placed by automatic annotation (unreviewed entries).

Sub-pathway: phosphatidylethanolamine from CDP-diacylglycerol
Step 2 of 2: phosphatidylserine decarboxylase (EC 4.1.1.65). Genes: psd (DFR71_1350, A0A4R1G8N0)
  a 1,2-diacyl-sn-glycero-3-phospho-L-serine + H(+) = a 1,2-diacyl-sn-glycero-3-phosphoethanolamine + CO2 [RHEA:20828]
